Exchange/demand reaction in Mus musculus (part 2 of 2)
Subsystem of iMM1865 (Mouse-GEM), a genome-scale metabolic model of Mus musculus. It holds 1788 reactions and 3 genes.

reaction | equation | compartment | EC | gene rule | PMID
Boundary reactions, extracellular, both ways: Alanyl-Arginyl-Glycine; Alanyl-Asparaginyl-Leucine; Alanyl-Glycyl-Lysine; Alanyl-Histidyl-Alanine; Alanyl-Lysine-Threonine; Arginyl-Alanyl-Alanine; Arginyl-Alanine-Phenylalanine; Arginyl-Alanyl-Threonine; Arginyl-Arginine; Arginyl-Arginyl-Lysine; Arginyl-Arginyl-Metheonine; Arginyl-Cystinyl-Glycine; Arginyl-Cystinyl-Serine; Arginyl-Glutamyl-Glutamate; Arginyl-Glutamyl-Proline; Arginyl-Glycyl-Glycine; Arginyl-Histidyl-Threonine; Arginyl-Leucyl-Phenylalanine; Arginyl-Lysyl-Aspartate; Arginyl-Phenylalanine-Arginine; Arginyl-Prolyl-Methionine; Arginyl-Prolyl-Threonine; Arginyl-Seryl-Serine; Argtyrval; Arginyl-Valyl-Cysteine; Arginyl-Valyl-Tryptophan; Asparaginyl-Asparaginyl-Arginine; Asparaginyl-Cysteinyl-Cysteine; Asparaginyl-Methionyl-Proline; Asparaginyl-Phenylalanyl-Aspartate; Asparaginyl-Phenylalanyl-Cysteine; Asparaginyl-Tyrosyl-Glycine; Asparaginyl-Tyrosyl-Phenylalanine; Asparaginyl-Tyrosyl-Threonine; Asparaginyl-Alanyl-Arginine; Aspartyl-Asparaginyl-Glutamate; Aspartyl-Glutamate; Aspartyl-Glutamyl-Proline; Aspartyl-Glutamyl-Tryptophan; Aspartyl-Histidyl-Cysteine; Aspartyl-Histidyl-Proline; Aspartyl-Lysyl-Glutamate; Aspartyl-Lysyl-Histidine; Aspartyl-Methionyl-Aspartate; Aspartyl-Prolyl-Lysine; Aspartyl-Valyl-Asparagine; Cystyl-Asparaginyl-Methionine; Cystyl-Aspartyl-Phenylalanine; Cystyl-Cysteine; Cystyl-Glutaminyl-Methionine; Cystyl-Glutamyl-Histidine; Cystyl-Glutamyl-Tryptophan; Cystyl-Leucyl-Threonine; Cystyl-Seryl-Methionine; Cystyl-Tyrosyl-Asparagine; Glutaminyl-Asparaginyl-Glutamine; Glutaminyl-Histidyl-Histidine; Glutaminyl-Histidyl-Lysine; Glutaminyl-Lysyl-Lysine; Glutaminyl-Lysyl-Tryptophan; Glutaminyl-Prolyl-Glutamate; Glutaminyl-Tryptophanyl-Glutamate; Glutaminyl-Tyrosyl-Leucine; Glutaminyl-Arginyl-Leucine; Glutaminyl-Asparaginyl-Leucine; Glutamyl-Glutamate; Glutamyl-Isoleucyl-Lysine; Glutamyl-Leucine; Glutamyl-Methionine; Glutamyl-Methioninyl-Histidine; Glutamyl-Threonine; Glutamyl-Threonyl-Lysine; Glutamyl-Tryptophanyl-Alanine; Glycyl-Histidyl-Asparagine; Glycyl-Histidyl-Lysine; Glycyl-Lysyl-Cysteine; Glycyl-Lysyl-Phenylalanine; Glycyl-Tyrosyl-Lysine; Glycyl-Valyl-Histidine; Histidyl-Arginyl-Cysteine; Histidyl-Arginyl-Serine; Histidyl-Aspartate; Histidyl-Cystyl-Cysteine; Histidyl-Glutaminyl-Alanine; Histidyl-Glutamate; Histidyl-Glutamyl-Glutamine; Histidyl-Lysyl-Lysine; Histidyl-Histidyl-Lysine; Histidyl-Lysyl-Alanine; Histidyl-Lysyl-Glutamate; Histidyl-Lysyl-Isoleucine; Histidyl-Lysyl-Threonine; Histidyl-Lysyl-Valine; Histidyl-Methionine; Histidyl-Methionyl-Glutamine; Histidyl-Phenylalanyl-Arginine; Histidyl-Prolyl-Lysine; Histidyl-Tryptophanyl-Histidine; Isoleucyl-Arginyl-Isoleucine; Isoleucyl-Asparaginyl-Histidine; Isolecyl-Aspartate; Isolecyl-Glutaminyl-Glutamate; Isolecyl-Glycyl-Arginine; Isolecyl-Prolyl-Lysine; Isolecyl-Seryl-Arginine; Isolecyl-Tryptophanyl-Tyrosine; Leucyl-Alanyl-Arginine; Leucyl-Asparaginyl-Aspartate; Leucyl-Aspartyl-Lysine; Leucyl-Leucyl-Tryptophan; Leucyl-Proline; Leucyl-Prolyl-Arginine; Leucyl-Seryl-Tryptophan; Leucyl-Tryptophan; Leucyl-Tryptophanyl-Arginine; Leucyl-Tyrosyl-Tyrosine; Leucyl-Valine; Lysyl-Arginyl-Leucine; Lysyl-Cysteinyl-Histidine; Lysyl-Glutaminyl-Phenylalanine; Lysyl-Glutamyl-Glutamate; Lysyl-Lysyl-Lysine; Lysyl-Phenylalanyl-Isoleucine; Lysyl-Tryptophanyl-Arginine; Lysyl-Tyrosyl-Isoleucine; Lysyl-Valyl-Phenylalanine; Lysyl-Valyl-Tryptophan; Methionyl-Arginyl-Leucine; Methionyl-Asparaginyl-Tyrosine; Methionyl-Glutaminyl-Tyrosine; Methionyl-Glycyl-Arginine; Methionyl-Histidyl-Lysine; Methionyl-Methionyl-Isoleucine; Methionyl-Phenylalanyl-Arginine; Methionyl-Tryptophanyl-Phenylalanine; Phenylalanyl-Asparaginyl-Methionine; Phenylalanyl-Aspartate; Phenylalanyl-Glutaminyl-Phenylalanine; Phenylalanyl-Leucine; Phenylalanyl-Leucyl-Aspartate; Phenylalanyl-Leucyl-Histidine; Phenylalanyl-Lysyl-Alanine; Phenylalanyl-Lysyl-Proline; Phenylalanyl-Phenylalanine; Phenylalanyl-Phenylalaninyl-Asparagine; Phenylalanyl-Phenylalaninyl-Threonine; Phenylalanyl-Prolyl-Arginine; Phenylalanyl-Seryl-Tryptophan; Phenylalanyl-Threonyl-Lysine; Phenylalanyl-Tryptophanyl-Leucine.
Boundary reactions, extracellular, both ways: Phenylalanyl-Tyrosine; Phenylalanyl-Tyrosinyl-Glutamine; Phenylalanyl-Tyrosinyl-Lysine; Prolyl-Arginyl-Aspartate; Prolyl-Arginyl-Cysteine; Prolyl-Asparaginyl-Cysteine; Prolyl-Cysteine; Prolyl-Glutaminyl-Proline; Prolyl-Glutamatsyl-Lysine; Prolyl-Histidine; Prolyl-Histidyl-Tyrosine; Prolyl-Leucyl-Arginine; Prolyl-Lysyl-Proline; Prolyl-Phenylalanine; Prolyl-Prolyl-Arginine; Prolyl-Prolyl-Proline; Prolyl-Tryptophanyl-Lysine; Prolyl-Tryptophanyl-Threonine; Prolyl-Valyl-Glutamine; Seryl-Arginyl-Alanine; Seryl-Arginyl-Tryptophan; Seryl-Cysteinyl-Arginine; Seryl-Glycyl-Glutamate; Seryl-Lysyl-Histidine; Seryl-Phenylalanyl-Lysine; Seryl-Tryptophanyl-Histidine; Threonyl-Arginyl-Tyrosine; Threonyl-Asparaginyl-Tyrosine; Threonyl-Glutaminyl-Glutamate; Threonyl-Glutaminyl-Tyrosine; Threonyl-Histidinyl-Histidine; Threonyl-Isoleucyl-Arginine; Threonyl-Methionyl-Arginine; Threonyl-Phenylalanyl-Arginine; Threonyl-Seryl-Arginine; Threonyl-Threonyl-Arginine; Threonyl-Tyrosyl-Methionine; Tryptophanyl-Alanyl-Proline; Tryptophanyl-Arginyl-Alanine; Tryptophanyl-Aspartyl-Aspartate; Tryptophanyl-Glutaminyl-Glutamine; Tryptophanyl-Glutamyl-Glycine; Tryptophanyl-Glutamyl-Leucine; Tryptophanyl-Glutamyl-Proline; Tryptophanyl-Glutamyl-Tyrosine; Tryptophanyl-Glycyl-Leucine; Tryptophanyl-Glycyl-Phenylalanine; Tryptophanyl-Glycyl-Valine; Tryptophanyl-Histidyl-Methionine; Tryptophanyl-Isoleucyl-Lysine; Tryptophanyl-Isoleucyl-Tryptophan; Tryptophanyl-Leucyl-Valine; Tryptophanyl-Lysine; Tryptophanyl-Methionyl-Arginine; Tryptophanyl-Methionyl-Valine; Tryptophanyl-Phenylalanine; Tryptophanyl-Prolyl-Glycine; Tryptophanyl-Prolyl-Leucine; Tryptophanyl-Prolyl-Valine; Tryptophanyl-Seryl-Tyrosine; Tryptophanyl-Threonyl-Glutamate; Tryptophanyl-Threonyl-Isoleucine; Tryptophanyl-Threonyl-Tyrosine; Tryptophanyl-Tyrosyl-Glutamine; Tryptophanyl-Tyrosyl-Tyrosine; Tryptophanyl-Valyl-Aspartate; Tyrosyl-Alanine; Tyrosyl-Alaninyl-Phenylalanine; Tyrosyl-Arginyl-Glutamate; Tyrosyl-Arginyl-Serine; Tyrosyl-Aspartyl-Arginine; Tyrosyl-Cysteinyl-Glycine; Tyrosyl-Cysteinyl-Threonine; Tyrosyl-Glutamate; Tyrosyl-Leucyl-Arginine; Tyrosyl-Phenylalanyl-Tyrosine; Tyrosyl-Threonine; Tyrosyl-Tryptophanyl-Phenylalanine; Tyrosyl-Tyrosine; Tyrosyl-Valyl-Methionine; Valyl-Arginyl-Glycine; Valyl-Histidyl-Asparagine; Valyl-Leucyl-Phenylalanine; Valyl-Lysyl-Tyrosine; Valyl-Phenylalanyl-Arginine; Valyl-Prolyl-Tryptophan; Valyl-Seryl-Arginine; Valyl-Tryptophanyl-Phenylalanine; Valyl-Tryptophanyl-Valine; Valyl-Valine; Tryptophanyl-Glycyl-Aspartate; Homovanillate; Sphingomyelin; Hexanoate (N-C6:0); L-Homocystine; Core 4; Core 5; Core 7; Core 8; Disialyl-T Antigen; F1Alpha; D-Galactosamine; GlcNac-Alpha-1,4-Core 1; GlcNac-Alpha-1,4-Core 2; Menaquinone-10; Menaquinone-11; Menaquinone-7; Menaquinone-9; De-Fuc Form Of Pa6 (Wo Peptide Linkage); Sialyl-Tn Antigen; Lipoamide; N-Acetyl-D-Galactosamine; N-Acetylneuraminate; Phosphocreatine; Cis-Aconitate; Phosphatidate; O-Methylhippurate; Phosphorylase-Limit Dextrin (Glycogenin-1,6{4[1,4-Glc], 4[1,4-Glc]}); 3Alpha,7Alpha-Dihydroxy-5Beta-Cholestanate; 3Alpha,7Alpha,12Alpha-Trihydroxy-5Beta-Cholestanoate; 5Beta-Cholestane-3Alpha,7Alpha,26-Triol; 7Alpha-Hydroxycholest-4-En-3-One; 7Alpha,12Alpha-Dihydroxycholest-4-En-3-One; 7-Ketolithocholate; 2-Oxobutanoate; D-Gluconate; Acetoacetate; Adenosine; 2-Oxoglutarate; L-Asparagine; L-Aspartate; Butyrate; L-Cysteinylglycine; Carbon Dioxide; Cytidine; 2-Deoxyadenosine; Deoxycytidine; Deoxyguanosine; Deoxyinosine; Deoxyuridine; Iron (Fe2+); Iron (Fe3+); Fumarate; D-Galactose; L-Glutamate; Glycine Betaine; Glycylleucine; Glycyl-Phenylalanine; Glycylproline; Proton.
Boundary reactions, extracellular, both ways: Water; L-Isoleucine; Inosine; Potassium; (S)-Lactate; L-Leucine; L-Lysine; (S)-Malate; L-Methionine; Sodium; Nitrite; Oxygen; Ornithine; Orthophosphate; Diphosphate; L-Proline; Riboflavin; L-Serine; Sulfate; Succinate; Thymidine; Urea; Uridine; L-Valine; (R)-Pantothenate; Glycine; L-Cysteine; L-Alanine; L-Histidine; L-Threonine; L-Glutamine; L-Phenylalanine; L-Tyrosine; L-Arginine; Formate; Nicotinate; Indole-3-Acetate; Ammonium; Acetate; N-Acetyl-D-Glucosamine; Citrate; Cytosine; 2-Deoxy-D-Ribose; Ethanolamine; Folate; D-Fructose; Galactitol; D-Glucarate; D-Glucuronate; Glycerol; Hypoxanthine; Maltose; Maltohexaose; Maltotriose; D-Mannose; Putrescine; D-Ribose; Spermidine; Thiamin; L-Tryptophan; Uracil; Xanthine; Aldehydo-D-Xylose; Pyridoxine; Pyridoxal; Pyridoxamine; 4-Hydroxybenzoate; (3,4-Dihydroxyphenyl)Acetate; Propionate; L-Arabinose; D-Glucosamine; Pyruvate; Trehalose; Biotin; Lactose; Adenine; Ethanol; Acetaldehyde; Sucrose; Protoheme; Menaquinone-8; Guanine; 4-Aminobutanoate; Taurine; Keto-Phenylpyruvate; Tyramine; 2-Hydroxyphenylacetate; Lanosterol; 3-Methoxy-4-Hydroxymandelate; Glyoxylate; 2-Methylbutyrylglycine; 3-Methylcrotonoylglycine; Isovalerylglycine; N-Acetyl-Tyrosine; Succinylacetone; Vanil-Lactate; N-Acetylvanilalanine; 2-Hydroxy-3-Methyl-Valerate; 2-Hydroxy-Isovalerate; 2-Methyl-3-Hydroxy-Butyrate; 2-Methyl-3-Hydroxy-Valerate; 3-Hydroxy-3-Methyl-Glutarate; 3-Methyl-Glutaconate; 3-Methyl-Glutarate; Propionyl-Glycine; Mevalonate-Lactone; Tiglyl Glycine; 3-Hydroxy-Glutarate; Glutaconate; 3-Hydroxyisovaleric Acid; 3-Hydroxy-Adipate; 3-Hydroxy-Sebacic Acid; 3-Hydoxy-Suberic Acid; 5-Hydroxyhexanoic Acid; 7-Hydroxy-Octanoate; Ethylmalonic Acid; Hexanoyl-Glycine; Methyl-Succinate; Suberyl-Glycine; 4-Hydroxy-Butyrate; 7Z,10Z-Hexadecadienoic Acid; (Z,Z,Z)-7,10,13-Hexadecatrienoic Acid; Trans-Delta-2-Heptadecanoic Acid; Trans,Cis,Cis-2,11,14-Eicosatrienoic Acid; 5,8,11,14,17-Eicosapentenoic Acid; Isobutyrylglycine; N-Acetyl-L-Cysteine; Agmatine; Trans-4-Coumarate; Succinic Semialdehyde; 15R-Hydroxy-5Z,8Z,11Z,13E,17Z-Eicosapentaenoic Acid; Ecgoninium Methyl Ester; 12 Hydroxy Arachidonic Acid; 18 Hydroxy Arachidonic Acid; Squalene; D-Ornithine; 5-Guanidino-2-Oxopentanoic Acid; Androst-4-Ene-3,17-Dione; 3Beta-Hydroxyandrost-5-En-17-One; 16Alpha-Hydroxydehydroepiandrosterone; 3Alpha-Hydroxy-5Beta-Androstan-17-One; 5Alpha-Androstane-3,17-Dione; 5Alpha-Androstane-3Alpha,17Beta-Diol; Estrone; 2-Hydroxyestrone; 2-Hydroxyestradiol; 2-Methoxyestrone; 2-Methoxyestradiol-17Beta; 21-Hydroxyallopregnanolone; 11-Deoxycortisol.
Boundary reactions, extracellular, both ways: 11-Deoxycorticosterone; Pregnenolone; Allopregnanolone; 17Alpha-Hydroxyprogesterone; 17Alpha-Hydroxypregnenolone; 5Alpha-Pregnane-3,20-Dione; Cholest-5-En-3Beta-Yl Hexadecanoate; Pregnenolone Sulfate; 17Alpha-Hydroxypregnenolone Sulfate; (24S)-24-Hydroxycholesterol; 27-Hydroxycholesterol; 25-Hydroxycholesterol; Desmosterol; Cholesterol Sulfate; 3-Iodo-L-Tyrosine; 3,5-Diiodo-L-Tyrosine; 13-Cis-Retinoate; 9-Cis-Retinoate; 2,5-Dihydroxybenzoate; 3,4-Dihydroxymandelate; Formyl-N-Acetyl-5-Methoxykynurenamine; Peroxynitrite; 18R-Hydroxy-5Z,8Z,11Z,14Z,16E-Eicosapentaenoic Acid; (+-)-5-Hydroxy-6E,8Z,11Z,14Z,17Z-Eicosapentaenoic Acid; 5,15-Dihydroxyeicosatetraenoic Acid; 15-Deoxy-Prostaglandin J2; 11-Dehydrothromboxane B2; 4-Hydroxy-2-Nonenal; Homocysteine Thiolactone; Gamma-L-Glutamyl-L-Cysteine; N(8)-Acetylspermidine; 5-Methoxytryptophol; Melatonin; 6-Hydroxymelatonin; Tryptamine; Picolinic Acid; N-Methylsalsolinol; (-)-Salsolinol; Coproporphyrin I; Uroporphyrin I; Coproporphyrin Iii; N(Tele)-Methylhistaminium; Porphobilinogen; Trimethylenediaminium; Methylammonium; (R)-Propane-1,2-Diol; S-Adenosylmethioninamine; L-Xylulose; D-Xylulose; Malonic Dialdehyde; Sphingosine; Trans-Hexadec-2-Enoyl Carnitine; Imidazol-4-Ylacetate; 5-Hydroxytryptophol; 5,10-Methylenetetrahydrofolate; Protoporphyrin; Ammonioacetone; Quinonoid Dihydrobiopterin; Sphinganine; N(1)-Acetylspermidine; Calcitriol; Pristanic Acid; 12,13-Hydroxyoctadec-9(Z)-Enoate; 9,10-Hydroxyoctadec-12(Z)-Enoate; D-Fructose 1,6-Bisphosphate; Cocaine; 5-Amino-2-Oxopentanoic Acid; D-Arginine; Intermediate Density Lipoprotein; Low Density Lipoprotein; High Density Lipoprotein; ApoB100; ApoC1; ApoC2; ApoC3; ApoE; Dopamine 4-O-Sulphate; Dopamine-4-O-Glucuronide; Dopamine-3-O-Glucuronide; 4-S-Glutathionyl-5,6-Dihydroxyindoline; 5-S-Cysteinyldopamine; 5-S-Glutathionyl-Dopamine; 6,7-Dihydroxy-1,2,3,4-Tetrahydroisoquinoline; 1,2-Dehydrosalsolinol; Gd3; D-Glucosyl-N-Acylsphingosine; Alpha-N-Acetylneuraminosyl-(2->3)-Beta-D-Galactosyl-(1->4)-Beta-D-Glucosylceramide; Cytidine-5'-Monophosphate-N-Acetyl-Beta-Neuraminate; GalNac-Beta1->4(Neuac-Alpha2->8Neuac2->3)Gal-Beta1->4Glc-Beta1->1'Cer; N-Acetylneuraminosyl-D-Galactosyl-N-Acetyl-D-Galactosaminyl-(N-Acetylneuraminosyl)-D-Galactosyl-D-Glucosylceramide Dianion; 3,4-Dihydroxyphenylethanol; ({[(mannosyl),(phosphoethanolaminyl)]-dimannosyl},{phosphoethanolaminyl})-mannosyl-glucosaminyl-acylphosphatidylinositol-Protein (M4B); D-Glucose; D-Sorbitol; 12-Dehydrocholic acid; 12-Oxodeoxycholic acid; 12oxo-3alpha,7alpha-Dihydroxy-5beta-cholan-24-oic acid; 3-Dehydrochenodeoxychollyc acid; 7oxo-3alpha-hydroxy-5beta-cholan-24-oic acid; 3-Dehydrocholic acid; 3oxo-7alpha,12alpha-Dihydroxy-5beta-cholan-24-oic acid; 3-dehydro-Deoxycholate; 3-dehydro-Lithocholate; 7-Dehydrochenodeoxycholic acid; 7oxo-3alpha-hydroxy-5beta-cholan-24-oic acid; 7-Dehydrocholic acid; 7-Oxodeoxycholic acid; 7oxo-3alpha,12alpha-Dihydroxy-5beta-cholan-24-oic acid; Cholic acid-24glucuronide, CA-24G; Cholic acid 3-sulfate; Chenodeoxycholic acid-24glucuronide, CDCA-24G; Chenodeoxycholic acid-3glucuronide, CDCA-3G; Coprostanol; Deoxycholic acid-24glucuronide, CDA-24G; Deoxycholic acid-3glucuronide, CDA-3G; Deoxycholic acid 3-sulfate; Glycocholic acid 3-sulfate; Glycochenodeoxycholic acid 3-sulfate; Glycodeoxycholic acid 3-sulfate; Glycoursodeoxycholic acid 3-sulfate; Hyocholic acid-24glucuronide, HCA-24G; Hyocholic acid-6glucuronide, HCA-6G; Hyodeoxycholic acid-24glucuronide, HDCA-24G; Hyodeoxycholic acid-6glucuronide, HDCA-6G; Hyocholic acid; gamma-Muricholate; Isochenodeoxycholic acid; 3beta,7alpha-Dihydroxy-5beta-cholanic acid; Isochenodeoxycholic acid; 3beta,7alpha,12alpha-Trihydroxy-5beta-cholanic acid; Lithocholic acid-24glucuronide, CDCA-24G; Lithocholic acid-3glucuronide, CDCA-3G; Lithocholic acid 3-sulfate; Taurocholic acid 3-sulfate; Taurochenodeoxycholic acid 3-sulfate; Taurodeoxycholic acid 3-sulfate; Taurohyocholic acid; N-(3alpha,6alpha,7alpha-Trihydroxy-5beta-cholan-24-oyl)taurine; Tauroursodeoxycholic acid 3-sulfate; Ursocholic acid; 3alpha,7beta,12alpha-Trihydroxy-5beta-cholan-24-oic acid; 3alpha,7beta,12alpha-Trihydroxy-5beta-cholanic acid; 7beta-Hydroxyisocholic acid; 7-Epicholic acid; Ursodeoxycholic acid 3-sulfate; 12-HT or M-VI, 12-hydroxy tacrolimus; 13,31-O-Didesmethyl-tacrolimus; 13-O-desmethyl tacrolimus, 13-DMT or M-I; 1,4-Dihydroxy-midazolam; 13,15-O-didesmethyl tacrolimus; 15, 31-O-Didesmethyl-tacrolimus; 15-DMT or M-III, 15-O-desmethyl tacrolimus; 1-hydroxy S-ibuprofen; 1-hydroxy S-ibuprofen-glucuronide; 1'-OH-midazolam-glucuronide; 1'-OH-midazolam; 2-hydroxy-atorvastatin-acid / ortho-hydroxy-atorvastatin acid; 2-hydroxy-atorvastatin-acyl-glucuronide; 2-hydroxy-atorvastatin-lactone / ortho-hydroxy-atorvastatin lactone; 2-hydroxy-atorvastatin-lactone-glucuronide; 2-hydroxy-R-ibuprofen; 2-hydroxy-S-ibuprofen; 2-hydroxy S-ibuprofen-glucuronide; 31-DMT or M-II, 31-O-desmethyl tacrolimus; 3'-alpha,5'beta-dihydroxy-pravastatin / 3'-alpha5'beta6'beta-trihydroxy pravastatin.
Boundary reactions, extracellular, both ways: 3',5'-dihydrodiol-simvastatin-lactone form; 3-hydroxy R-ibuprofen; 3-hydroxy S-ibuprofen; 3-hydroxy S-ibuprofen-glucuronide; 3''-hydroxy-lovastatin acid form; 3'-S-hydroxy-pravastatin; 3'-S-hydroxy-pravastatin-tetranor; 3'-hydroxy-simvastatin-acid form; 3-alpha-iso-pravastatin; 3-hydroxy-acetaminophen; 4-beta-OH-gliclazide; 4-hydroxy-atorvastatin-acid / para-hydroxy-atorvastatin acid; 4-hydroxy-atorvastatin-lactone / para-hydroxy-atorvastatin lactone; 4-OH-midazolam-glucuronide; 4-OH-midazolam; 3-keto-5,6,-dihydroxy-pravastatin; 5,6-epoxy-3-alpha-iso-pravastatin; 5-hydroxy-fluvastatin; 5-hydroxy-fluvastatin-glucuronide; 6-alpha-OH-gliclazide; 6-beta-OH-gliclazide; 6-beta-OH-gliclazide-glucuronide; 6'-beta-carboxy-simvastatin-acid form; 6-epipravastatin; 6'-beta-hydroxy-lovastatin lactone form; 6'-beta-hydroxy-methyl-simvastatin-acid form; 6'-beta-hydroxy simvastatin acid; 6'-exomethylene-lovastatin-acid form; 6'-exomethylene-lovastatin lactone form; 6-hydroxy-fluvastatin; 6-hydroxy-fluvastatin-glucuronide; 7-alpha-OH-gliclazide; 7-beta-OH-gliclazide; 7-beta-OH-gliclazide-glucuronide; 7-hydroxy-3-alpha-iso-pravastatin; acetaminophen/paracetamol; Acetaminophen glucuronide; acetaminophen-glutathione-conjugate; allopurinol; AM19 (cyclosporine); AM1A4N (cyclosporine); AM1Ac (cyclosporine); AM1A (cyclosporine); AM1AL (cyclosporine); AM1c4N9 (cyclosporine); AM1c9 (cyclosporine); AM1c (cyclosporine); AM1c-glucuronide (cyclosporine); AM1 (cyclosporine); AM4N9 (cyclosporine); AM4N (cyclosporine); AM9 (cyclosporine); atorvastatin-acid; atorvastatin-lactone; R-carboxy ibuprofen; S-carboxy ibuprofen; S-carboxy ibuprofen glucuronide; carboxy-gliclazide; cerivastatin; cerivastatin-M1; cerivastatin-M23; cerivastatin-M24; cyclosporine; cyclosporine-sulphate; cysteine-conjugate-acetaminophen; deoxy-fluvastatin-dinor; N-desisopropyl-fluvastatin; dehydro-gliclazide; desacyl dehydro-pravastatin; 31-O-Desmethyl,19-Hydroxy,37, 39-Epoxy-tacrolimus; fluvastatin; des-isopropyl-dihydro-fluvastatin-tetranor; des-isopropyl-dihydro-fluvastatin-tetranor-glucuronide; glucuronide-conjugate of 3-methoxy-acetaminophen; Gliclazide; glucuronide-thiomethyl-acetaminophen conjugate; ibuprofen-R; ibuprofen-S; ibuprofen acyl glucuronide; 3'-hydroxy-iso-delta-4',5'-hydroxy acid form of lovastatin; Losartan-E3174/ losartan-M6; Losartan; Losartan-N1-glucuronide; Losartan-M1; Losartan-M2; Losartan-M4 (glucuronide derivative); Losartan-M5; Losartan-N2-glucuronide / Losartan-M7; lovastatin lactone form; Midazolam; Midazolam-glucuronide; acetaminophen-mercapturate-conjugate/N-acetyl-cysteine-acetaminophen; Methyl-hydroxy-gliclazide; N-desmethyl-rosuvastatin; Nifedipine; acid metabolite of nifedipine; lactone form of nifedipine; Nitropyridine metabolite of nifedipine; hydroxy metabolite of nifedipine; oxypurinol; oxypurinol-1-riboside; oxypurinol-7-riboside; des-isoproylpropionic-acid-fluvastatin; pitavastatin; pitavastatin-lactone; pitavastatin-M3; pravastatin; pravastatin glucuronide; rosuvastatin; rosuvastatin-5S-lactone; sulphate-conjugate-3-methoxy-acetaminophen; simvastatin lactone form; simvastatin dihydroxy acid form; sulphate-conjugate of thiomethyl-acetaminophen; sulphate-conjugate-acetaminophen; Tacrolimus; taurine conjugate of S-ibuprofen; threo-isomer of fluvastain; trans-lactone-fluvastatin; Torasemide; Torasemide-M1; Torasemide-M3; Torasemide-M5; triol metabolite of pravastatin; thiomethyl-sulphoxide-acetaminophen-glucuronide; thiomethyl-sulphoxide-acetaminophen-sulphate; lovastatin-hydroxyacid form; pitavastatin-M13; Caproic Acid; 1-Alpha,25-Dihydroxyvitamin D2; 2-Arachidonoylglycerol; Tags-Chylomicron-Pool; 1,2-Diacylglycerol-Chylomicron-Pool; Fatty-Acid-Chylomicron-Pool; Monoacylglycerol-Chylomicron-Pool; 1,2-Diacylglycerol-VLDL-Pool; Fatty-Acid-VLDL-Pool; 1-Acylglycerol-VLDL-Pool; 10Z-Heptadecenoic Acid; 11Z,14Z-Eicosadienoic Acid; 11Z,14Z,17Z-Eicosatrienoic Acid; 13Z-Eicosenoic Acid; 13Z-Octadecenoic Acid; 13Z,16Z-Docosadienoic Acid; 7Z-Octadecenoic Acid; 7Z-Tetradecenoic Acid; 10Z,13Z,16Z,19Z-Docosatetraenoic Acid; 10Z,13Z,16Z-Docosatriynoic Acid; 12Z,15Z,18Z,21Z-Tetracosatetraenoic Acid; 13Z,16Z,19Z-Docosatrienoic Acid.
Boundary reactions, extracellular, both ways: 7Z-Hexadecenoic Acid; 8Z,11Z-Eicosadienoic Acid; 9Z-Eicosenoic Acid; 9Z-Heptadecenoic Acid; 11Z-Docosenoic Acid; Heneicosanoic Acid; 5Z,8Z,11Z-Eicosatrienoic Acid; Nonadecanoic Acid; 5Z-Tetradecenoic Acid; Tricosanoic Acid; Tridecanoic Acid; 17Z-Hexacosenoic Acid; Nefa-Blood-Pool-In; Nefa-Blood-Pool-Out; Nonanoic Acid; Smcfa-Blood-Pool; Heptylic Acid; Undecylic Acid; Valeric Acid; 5-L-Gamma-Glutamyl Amino Acid; Carbonic Acid; (Gal)1 (GalNAc)1 (GlcNAc)1 (Ser/Thr)1; (GlcNAc)7 (Man)3 (Asn)1; Deoxyinosine-5'-Triphosphate; Hydroxy Nifedipine; Maltoheptaose; Maltohexaose; Maltopentaose; Maltotetraose; Itaconic Acid; Adenosine-5'-Diphosphate-D-Mannose; D-Ribulose; D-Glucose 1,6-Bisphosphate; Hyodesoxycholic Acid; Glycodeoxycholic Acid; Retinyl Palmitate; Glycophosphatidylinositol (Gpi) Signal Sequence (C-Terminal Peptide); (Gal)4 (Glc)1 (GlcNAc)3 (LFuc)2 (Cer)1; V3(Neuac)2-Gb5Cer ((Gal)3 (GalNAc)1 (Glc)1 (Neu5Ac)2 (Cer)1); ((N-Acetyl-D-Glucosaminyl)5-(Alpha-D-Mannosyl)2-Beta-D-Mannosyl-Diacetylchitobiosyl)-L-Asparagine (Protein); 4 Hydroxy Retinoic Acid; 2-Keto-3-Deoxy-D-Glycero-D-Galactononic Acid; M3Gacpail Prot Heparan Sulfate; Dolichol, Human Liver Homolog; Calcium; Chloride; Zinc.
Boundary reactions, cytoplasm, both ways: L-Citrulline; 5(S)-Hydroperoxyeicosatetraenoic Acid; Band Membrane Protein (Universal, Erythrocyte --> 2.1,3,4.1); Fatty Acid 11-Cis-Retinol; 25-Hydroxyvitamin D2; Fatty Acid 9-Cis-Retinol; Chenodeoxycholate; Lithocholate; Taurolithocholate; Glycolithocholate; Ursodeoxycholate; Tauroursodeoxycholate; Glycoursodeoxycholate; Sulfoglycolithocholate; Sulfotaurolithocholate; Sulfochenodeoxycholate; Tyr-194 Of Apo-Glycogenin Protein (Primer For Glycogen Synthesis); (+)-Alpha-Tocopherol; Biotin; Cervonyl Coenzyme A; Choline; Cholate; Coenzyme A; Cervonic Acid, C22:6 N-3; Glycochenodeoxycholate; 13-Docosenoyl Coenzyme A; Flavin Adenine Dinucleotide Oxidized; Iron (Fe3+); Glycocholate; Glycogen, Structure 2 (Glycogenin-1,6-{7[1,4-Glc], 4[1,4-Glc]}); Hexadecanoate (N-C16:0); Linoleate; Linoleic Coenzyme A; Alpha-Linolenoyl Coenzyme A; Gamma-Linolenoyl Coenzyme A; Nicotinamide Adenine Dinucleotide; Nicotinamide Adenine Dinucleotide Phosphate; Octadecenoyl Coenzyme A (N-C18:1 Coenzyme A); Phylloquinone; Palmitoyl Coenzyme A (N-C16:0 Coenzyme A); Pyridoxamine; Pyridoxal; Pyridoxine; Fatty Acid Retinol; Retinol; Stearoyl Coenzyme A (N-C18:0 Coenzyme A); Triglyceride; Taurocholic acid; Taurochenodeoxycholate; Taurodeoxycholic Acid; 5,6,7,8-Tetrahydrofolate; Thiamine Diphosphate; Thiamine-Triphosphate; Timnodonic Acid C20:5, N-3; Eicosa-5,8,11,14,17-All-Cis-Pentaenoyl Coenzyme A; Calciol; 3Alpha,7Alpha-Dihydroxy-5Beta-Cholestanate; 3Alpha,7Alpha,12Alpha-Trihydroxy-5Beta-Cholestanoate; 5Beta-Cholestane-3Alpha,7Alpha,26-Triol; 7Alpha-Hydroxycholest-4-En-3-One; 7Alpha,12Alpha-Dihydroxycholest-4-En-3-One; 7-Ketolithocholate; Deoxycholate; 5Beta-Cholestane-3Alpha,7Alpha,12Alpha,24S,25-Pentol; 3,4-Dihydroxyphenylacetaldehyde; L-Histidine; L-Isoleucine; L-Leucine; L-Lysine; L-Methionine; L-Phenylalanine; L-Threonine; L-Tryptophan; L-Valine; L-Alanine; L-Arginine; L-Asparagine; L-Aspartate; L-Cysteine; L-Glutamine; L-Glutamate; L-Proline; L-Serine; L-Tyrosine; Glycine.
Boundary reactions, endoplasmic_reticulum, both ways: Glycophosphatidylinositol (Gpi)-Anchored Protein Precursor; Protein-Linked Serine Residue (Glycosaminoglycan Attachment Site).
Boundary reactions, peroxisome, leaves the system: Sodium; 15S-Hydroperoxyeicosatetraenoate.
Boundary reactions, lysosome, both ways: 4-Aminobutanoate.